Organism: Utricularia gibba
Source: MapMan bin assignment (PLAZA 5.0)

Genes assigned to this bin (1):
- unitig_21.g20649

MapMan bin: Lipid metabolism > lipid degradation > glycerol metabolism > glycerol-3-phosphatase
Identifier: 5.7.4.1
Parent bin: Lipid metabolism > lipid degradation > glycerol metabolism
